Pyridoxine 5'-phosphate biosynthesis in Sphingobium yanoikuyae ATCC 51230

Class: Cofactor biosynthesis. Proteins placed by automatic annotation (unreviewed entries).

Sub-pathway: pyridoxine 5'-phosphate from D-erythrose 4-phosphate
Step 4 of 5: 4-hydroxythreonine-4-phosphate dehydrogenase (EC 1.1.1.262). Genes: pdxA (HMPREF9718_03195, K9CQ68)
  4-(phosphooxy)-L-threonine + NAD(+) = 3-amino-2-oxopropyl phosphate + CO2 + NADH [RHEA:32275]
Step 5 of 5: pyridoxine 5'-phosphate synthase (EC 2.6.99.2). Genes: pdxJ (HMPREF9718_01548, K9CZ52)
  3-amino-2-oxopropyl phosphate + 1-deoxy-D-xylulose 5-phosphate = pyridoxine 5'-phosphate + phosphate + 2 H2O + H(+) [RHEA:15265]
